Organism: Schrenkiella parvula
Source: MapMan bin assignment (PLAZA 5.0)

Subgroup 1 (1):
Sp6g02450

Subgroup 2 (1):
Sp1g29720

Light-responsive regulatory protein (4):
Sp3g10540, Sp4g01050, Sp7g25970, Sp7g31960

MapMan bin: Photosynthesis > photophosphorylation > photosystem II > photosynthetic acclimation > acclimation factor activities
Identifier: 1.1.1.5.5
Parent bin: Photosynthesis > photophosphorylation > photosystem II > photosynthetic acclimation
Child terms with annotated genes: Photosynthesis > photophosphorylation > photosystem II > photosynthetic acclimation > acclimation factor activities > acclimation factor (MPH2) (1); Photosynthesis > photophosphorylation > photosystem II > photosynthetic acclimation > acclimation factor activities > acclimation factor (APE) (1); Photosynthesis > photophosphorylation > photosystem II > photosynthetic acclimation > acclimation factor activities > light-responsive regulatory protein (SEP) (4)
